Organism: Desulfofundulus salinus. Proteins placed by automatic annotation (unreviewed entries).

Sub-pathway: IMP from 5-formamido-1-(5-phospho-D-ribosyl)imidazole-4-carboxamide
Step 1 of 1: IMP cyclohydrolase (EC 3.5.4.10); phosphoribosylaminoimidazolecarboxamide formyltransferase (EC 2.1.2.3). Genes: purH (D7024_08425, A0A494WU82)
  IMP + H2O = 5-formamido-1-(5-phospho-D-ribosyl)imidazole-4-carboxamide [RHEA:18445]
  (6R)-10-formyltetrahydrofolate + 5-amino-1-(5-phospho-beta-D-ribosyl)imidazole-4-carboxamide = 5-formamido-1-(5-phospho-D-ribosyl)imidazole-4-carboxamide + (6S)-5,6,7,8-tetrahydrofolate [RHEA:22192]

Sub-pathway: N(1)-(5-phospho-D-ribosyl)glycinamide from 5-phospho-alpha-D-ribose 1-diphosphate
Step 1 of 2: amidophosphoribosyltransferase (EC 2.4.2.14). Genes: purF (D7024_08410, A0A494WU64)
  5-phospho-beta-D-ribosylamine + L-glutamate + diphosphate = 5-phospho-alpha-D-ribose 1-diphosphate + L-glutamine + H2O [RHEA:14905]
Step 2 of 2: phosphoribosylamine--glycine ligase (EC 6.3.4.13). Genes: purD (D7024_08430, A0A494X237)
  5-phospho-beta-D-ribosylamine + glycine + ATP = N(1)-(5-phospho-beta-D-ribosyl)glycinamide + ADP + phosphate + H(+) [RHEA:17453]

Sub-pathway: N(2)-formyl-N(1)-(5-phospho-D-ribosyl)glycinamide from N(1)-(5-phospho-D-ribosyl)glycinamide (10-formyl THF route)
Step 1 of 1: phosphoribosylglycinamide formyltransferase 1 (EC 2.1.2.2). Genes: purN (D7024_08420, A0A494WU98)
  N(1)-(5-phospho-beta-D-ribosyl)glycinamide + (6R)-10-formyltetrahydrofolate = N(2)-formyl-N(1)-(5-phospho-beta-D-ribosyl)glycinamide + (6S)-5,6,7,8-tetrahydrofolate + H(+) [RHEA:15053]

Sub-pathway: 5-amino-1-(5-phospho-D-ribosyl)imidazole from N(2)-formyl-N(1)-(5-phospho-D-ribosyl)glycinamide
Step 1 of 2: phosphoribosylformylglycinamidine synthase (EC 6.3.5.3). Genes: purL (D7024_08975, A0A494WVY3)
  N(2)-formyl-N(1)-(5-phospho-beta-D-ribosyl)glycinamide + L-glutamine + ATP + H2O = 2-formamido-N(1)-(5-O-phospho-beta-D-ribosyl)acetamidine + L-glutamate + ADP + phosphate + H(+) [RHEA:17129]
Step 1 of 2: phosphoribosylformylglycinamidine synthase (EC 6.3.5.3); glutaminase (EC 3.5.1.2). Genes: purQ (D7024_08980, A0A494X2L0)
  N(2)-formyl-N(1)-(5-phospho-beta-D-ribosyl)glycinamide + L-glutamine + ATP + H2O = 2-formamido-N(1)-(5-O-phospho-beta-D-ribosyl)acetamidine + L-glutamate + ADP + phosphate + H(+) [RHEA:17129]
  L-glutamine + H2O = L-glutamate + NH4(+) [RHEA:15889]
Step 2 of 2: phosphoribosylformylglycinamidine cyclo-ligase (EC 6.3.3.1). Genes: purM (D7024_08415, A0A494X192)
  2-formamido-N(1)-(5-O-phospho-beta-D-ribosyl)acetamidine + ATP = 5-amino-1-(5-phospho-beta-D-ribosyl)imidazole + ADP + phosphate + H(+) [RHEA:23032]

Sub-pathway: 5-amino-1-(5-phospho-D-ribosyl)imidazole-4-carboxylate from 5-amino-1-(5-phospho-D-ribosyl)imidazole (N5-CAIR route)
Step 2 of 2: 5-(carboxyamino)imidazole ribonucleotide mutase (EC 5.4.99.18). Genes: purE (D7024_08395, A0A494WVN9)
  5-carboxyamino-1-(5-phospho-D-ribosyl)imidazole + H(+) = 5-amino-1-(5-phospho-D-ribosyl)imidazole-4-carboxylate [RHEA:13193]

Sub-pathway: 5-amino-1-(5-phospho-D-ribosyl)imidazole-4-carboxamide from 5-amino-1-(5-phospho-D-ribosyl)imidazole-4-carboxylate
Step 1 of 2: phosphoribosylaminoimidazolesuccinocarboxamide synthase (EC 6.3.2.6). Genes: purC (D7024_08405, A0A494X1F1)
  5-amino-1-(5-phospho-D-ribosyl)imidazole-4-carboxylate + L-aspartate + ATP = (2S)-2-[5-amino-1-(5-phospho-beta-D-ribosyl)imidazole-4-carboxamido]succinate + ADP + phosphate + 2 H(+) [RHEA:22628]
Step 2 of 2: adenylosuccinate lyase (EC 4.3.2.2). Genes: D7024_08400 (A0A494X2A0)
  N(6)-(1,2-dicarboxyethyl)-AMP = fumarate + AMP [RHEA:16853]
  (2S)-2-[5-amino-1-(5-phospho-beta-D-ribosyl)imidazole-4-carboxamido]succinate = 5-amino-1-(5-phospho-beta-D-ribosyl)imidazole-4-carboxamide + fumarate [RHEA:23920]

Pathway: IMP biosynthesis via de novo pathway (purine metabolism) in Desulfofundulus salinus.
